Cofactor and Prosthetic Group Biosynthesis in Psychroserpens jangbogonensis PAMC 27130
Subsystem of EMBL GEMs Psychroserpens jangbogonensis PAMC 27130, a genome-scale metabolic model of Psychroserpens jangbogonensis PAMC 27130. It holds 101 reactions and 87 genes.
The model file names no subsystems; reactions are grouped by the subsystem or pathway that their identifiers have in BiGG, VMH, KEGG or MetaCyc, so a group may be only a fragment of its pathway.

1. 4-aminobenzoate synthase, EC 4.1.3.38
   4-amino-4-deoxychorismate -> 4-Aminobenzoate + H+ + Pyruvate  (cytosol)
   Genes: WP_033961701.1 or WP_033962280.1

2. Dihydropteroate synthase, EC 2.5.1.15
   4-Aminobenzoate + 6-hydroxymethyl-dihydropterin pyrophosphate -> Dihydropteroate + Diphosphate  (cytosol)
   Genes: WP_052172371.1

3. Dihydrofolate synthase, EC 6.3.2.17
   ATP + Dihydropteroate + L-Glutamate -> ADP + 7,8-Dihydrofolate + H+ + Phosphate  (cytosol)
   Genes: WP_033959296.1 or WP_052172371.1

4. Dihydrofolate reductase, EC 1.5.1.3
   7,8-Dihydrofolate + H+ + NADPH <-> NADP+ + 5,6,7,8-Tetrahydrofolate  (cytosol)
   Genes: WP_033961232.1

5. 1-deoxy-D-xylulose 5-phosphate synthase, EC 2.2.1.7
   Glyceraldehyde 3-phosphate + H+ + Pyruvate -> CO2 + 1-deoxy-D-xylulose 5-phosphate  (cytosol)
   Genes: WP_033957730.1

6. Pyridoxine 5'-phosphate synthase
   1-deoxy-D-xylulose 5-phosphate + NAD+ + O-Phospho-4-hydroxy-L-threonine -> CO2 + H+ + 2 H2O + NADH + Pyridoxine 5'-phosphate + Phosphate  (cytosol)
   Genes: WP_033959456.1 or (WP_033957799.1 and WP_033959456.1)

7. Pyridoxine 5'-phosphate oxidase, EC 1.4.3.5
   O2 + Pyridoxine 5'-phosphate -> Hydrogen peroxide + Pyridoxal 5'-phosphate  (cytosol)
   Genes: WP_033960620.1 or WP_033962242.1

8. D-alanine transaminase
   D-Alanine + Pyridoxal 5'-phosphate -> Pyridoxamine 5'-phosphate + Pyruvate  (cytosol)
   Genes: WP_033961950.1

9. Hypothetical enyme, EC 3.1.3.74
   H2O + Pyridoxamine 5'-phosphate -> Phosphate + Pyridoxamine  (cytosol)

10. Pyridoxamine 5'-phosphate oxidase, EC 1.4.3.5
   H2O + O2 + Pyridoxamine 5'-phosphate -> Hydrogen peroxide + Ammonium + Pyridoxal 5'-phosphate  (cytosol)
   Genes: WP_033960620.1 or WP_033962242.1

11. Alanine transaminase
   L-Alanine + Pyridoxal 5'-phosphate -> Pyridoxamine 5'-phosphate + Pyruvate  (cytosol)
   Genes: WP_033961950.1

12. Aspartate 1-decarboxylase, EC 4.1.1.15
   L-Aspartate + H+ -> Beta-Alanine + CO2  (cytosol)
   Genes: WP_033959808.1 or WP_033960132.1 or WP_033960876.1

13. Pantothenate synthase, EC 6.3.2.1
   Beta-Alanine + ATP + (R)-Pantoate -> AMP + H+ + (R)-Pantothenate + Diphosphate  (cytosol)
   Genes: WP_033959807.1

14. Pantothenate kinase, EC 2.7.1.33
   ATP + (R)-Pantothenate -> D-4'-Phosphopantothenate + ADP + H+  (cytosol)
   Genes: WP_033956365.1 or WP_033960046.1

15. Phosphopantothenate-cysteine ligase, EC 6.3.2.5
   D-4'-Phosphopantothenate + CTP + L-Cysteine -> N-((R)-4-Phosphopantothenoyl)-L-cysteine + CMP + H+ + Diphosphate  (cytosol)
   Genes: WP_033961824.1

16. Phosphopantothenoylcysteine decarboxylase, EC 4.1.1.36
   N-((R)-4-Phosphopantothenoyl)-L-cysteine + H+ -> CO2 + Pantetheine 4'-phosphate  (cytosol)
   Genes: WP_033961824.1

17. Pantetheine-phosphate adenylyltransferase, EC 2.7.7.3
   ATP + H+ + Pantetheine 4'-phosphate -> Dephospho-CoA + Diphosphate  (cytosol)
   Genes: WP_033959219.1

18. Dephospho-CoA kinase, EC 2.7.1.24
   ATP + Dephospho-CoA -> ADP + CoA + H+  (cytosol)
   Genes: WP_033961853.1

19. L-aspartate oxidase, EC 1.4.3.16
   L-Aspartate + O2 -> H+ + Hydrogen peroxide + Iminoaspartate  (cytosol)

20. Quinolinate synthase, EC 2.5.1.72
   Dihydroxyacetone phosphate + Iminoaspartate -> 2 H2O + Phosphate + Quinolinate  (cytosol)

21. Nicotinate-nucleotide diphosphorylase (carboxylating), EC 2.4.2.19
   2 H+ + 5-Phospho-alpha-D-ribose 1-diphosphate + Quinolinate -> CO2 + Nicotinate D-ribonucleotide + Diphosphate  (cytosol)
   Genes: WP_033960516.1

22. Biotin synthase (ala-L producing)
   L-Cysteine + Dethiobiotin -> L-Alanine + Biotin + 2 H+  (cytosol)
   Genes: WP_033959783.1

23. Biotin synthase, EC 2.8.1.6
   Dethiobiotin + 2 Sulfur <-> Biotin + Hydrogen sulfide  (cytosol)

24. Biotin synthase, EC 2.8.1.6
   S-Adenosyl-L-methionine + Dethiobiotin + Sulfur -> Biotin + 5'-Deoxyadenosine + H+ + L-Methionine  (cytosol)
   Genes: WP_033959783.1

25. 5'-deoxyadenosine nuclosidase
   5'-Deoxyadenosine + H2O -> 5'-deoxyribose + Adenine  (cytosol)

26. 3,4-Dihydroxy-2-butanone-4-phosphate synthase, EC 4.1.99.12
   D-Ribulose 5-phosphate -> 3,4-dihydroxy-2-butanone 4-phosphate + Formate + H+  (cytosol)
   Genes: WP_033960629.1

27. Riboflavin synthase, EC 2.5.1.78
   4-(1-D-Ribitylamino)-5-aminouracil + 3,4-dihydroxy-2-butanone 4-phosphate -> 6,7-Dimethyl-8-(1-D-ribityl)lumazine + 2 H2O + Phosphate  (cytosol)
   Genes: WP_033956418.1 or WP_033959457.1 or (WP_033956418.1 and WP_033959457.1)

28. Riboflavin synthase, EC 2.5.1.9
   2 6,7-Dimethyl-8-(1-D-ribityl)lumazine -> 4-(1-D-Ribitylamino)-5-aminouracil + Riboflavin  (cytosol)
   Genes: WP_033956418.1 or (WP_033956418.1 and WP_033959457.1)

29. Flavin reductase, EC 1.5.1.41
   H+ + NADPH + Riboflavin -> NADP+ + Reduced riboflavin  (cytosol)
   Genes: WP_033960440.1

30. Riboflavin kinase, EC 2.7.1.26
   ATP + Riboflavin -> ADP + FMN + H+  (cytosol)
   Genes: WP_033957311.1 or WP_033959278.1

31. FMN adenylyltransferase, EC 2.7.7.2
   ATP + FMN + H+ -> FAD + Diphosphate  (cytosol)
   Genes: WP_033957311.1

32. FMN reductase, EC 1.5.1.42
   FMN + H+ + NADH -> Reduced FMN + NAD+  (cytosol)
   Genes: WP_033960767.1

33. Erythrose 4-phosphate dehydrogenase, EC 1.2.1.72
   D-Erythrose 4-phosphate + H2O + NAD+ <-> 4-Phospho-D-erythronate + 2 H+ + NADH  (cytosol)
   Genes: WP_033958375.1 or WP_033960978.1

34. Erythronate 4-phosphate (4per) dehydrogenase, EC 1.1.1.290
   4-Phospho-D-erythronate + NAD+ <-> H+ + NADH + 2-Oxo-3-hydroxy-4-phosphobutanoate  (cytosol)
   Genes: WP_033957281.1

35. O-Phospho-4-hydroxy-L-threonine:2-oxoglutarate aminotransferase, EC 2.6.1.52
   L-Glutamate + 2-Oxo-3-hydroxy-4-phosphobutanoate <-> 2-Oxoglutarate + O-Phospho-4-hydroxy-L-threonine  (cytosol)

36. 2-oxoglutarate decarboxylase, EC 4.1.1.71
   2-Oxoglutarate + H+ + Thiamine diphosphate -> CO2 + Succinate semialdehyde-thiamin diphosphate anion  (cytosol)

37. 2-succinyl-6-hydroxy-2,4-cyclohexadiene 1-carboxylate synthase
   Isochorismate + Succinate semialdehyde-thiamin diphosphate anion -> 2-Succinyl-6-hydroxy-2,4-cyclohexadiene-1-carboxylate + Pyruvate + Thiamine diphosphate  (cytosol)
   Genes: WP_033958023.1

38. O-succinylbenzoate-CoA synthase, EC 4.2.1.113
   2-Succinyl-6-hydroxy-2,4-cyclohexadiene-1-carboxylate -> H2O + O-Succinylbenzoate  (cytosol)
   Genes: WP_033958042.1

39. O-succinylbenzoate-CoA ligase, EC 6.2.1.26
   ATP + CoA + O-Succinylbenzoate -> AMP + Diphosphate + O-Succinylbenzoyl-CoA  (cytosol)
   Genes: WP_033958050.1

40. Naphthoate synthase, EC 4.1.3.36
   O-Succinylbenzoyl-CoA -> CoA + 1,4-Dihydroxy-2-naphthoate  (cytosol)
   Genes: WP_033958029.1

41. 1,4-dihydroxy-2-naphthoate octaprenyltransferase
   1,4-Dihydroxy-2-naphthoate + All-trans-Octaprenyl diphosphate -> 2-Demethylmenaquinone 8 + CO2 + H+ + Diphosphate  (cytosol)
   Genes: WP_033958031.1

42. S-adenosylmethione:2-demethylmenaquinone methyltransferase
   2-Demethylmenaquinone 8 + S-Adenosyl-L-methionine -> S-Adenosyl-L-homocysteine + H+ + Menaquinone 8  (cytosol)
   Genes: WP_033960176.1

43. 1,4-dihydroxy-2-naphthoate octaprenyltransferase, EC 2.5.1.74
   1,4-Dihydroxy-2-naphthoate + H+ + All-trans-Octaprenyl diphosphate -> 2-Demethylmenaquinol 8 + CO2 + Diphosphate  (cytosol)
   Genes: WP_033958031.1

44. S-adenosylmethione:2-demthylmenaquinole methyltransferase (menaquinone 8), EC 2.1.1.163
   2-Demethylmenaquinol 8 + S-Adenosyl-L-methionine -> S-Adenosyl-L-homocysteine + H+ + Menaquinol 8  (cytosol)
   Genes: WP_033960031.1 or WP_033960153.1 or WP_033960176.1

45. 4-Hydroxy-L-threonine synthase, EC 4.2.3.1
   H2O + O-Phospho-4-hydroxy-L-threonine -> 4-Hydroxy-L-threonine + Phosphate  (cytosol)
   Genes: WP_033962119.1

46. 4-Hydroxy-L-threonine kinase, EC 2.7.1
   4-Hydroxy-L-threonine + ATP -> ADP + H+ + O-Phospho-4-hydroxy-L-threonine  (cytosol)
   Genes: WP_033962122.1

47. GDP diphosphokinase, EC 2.7.6.5
   ATP + GDP -> AMP + H+ + Guanosine 3',5'-bis(diphosphate)  (cytosol)
   Genes: WP_033961388.1

48. Guanosine-3',5'-bis(diphosphate) 3'-diphosphatase, EC 3.1.7.2
   H2O + Guanosine 3',5'-bis(diphosphate) -> GDP + Diphosphate  (cytosol)
   Genes: WP_033960531.1 or WP_033961388.1

49. Glutathione hydralase (periplasmic), EC 3.4.19, 3.4.19.13
   Reduced glutathione + H2O -> Cys-Gly + L-Glutamate  (periplasm)
   Genes: WP_033957876.1

50. GTP cyclohydrolase I, EC 3.5.4.16
   GTP + H2O -> 2-Amino-4-hydroxy-6-(erythro-1,2,3-trihydroxypropyl)dihydropteridine triphosphate + Formate + H+  (cytosol)
   Genes: WP_033958169.1 or WP_033961727.1

51. Dihydroneopterin triphosphate pyrophosphatase, EC 3.6.1.67
   2-Amino-4-hydroxy-6-(erythro-1,2,3-trihydroxypropyl)dihydropteridine triphosphate + H2O -> Dihydroneopterin monophosphate + H+ + Diphosphate  (cytosol)
   Genes: WP_033960936.1 or WP_033961470.1 or WP_033961710.1

52. Dihydroneopterin monophosphate dephosphorylase, EC 3.6.1.-
   Dihydroneopterin monophosphate + H2O -> Dihydroneopterin + Phosphate  (cytosol)
   Genes: WP_033960936.1 or WP_033961470.1 or WP_033961710.1

53. Dihydroneopterin aldolase reversible, EC 4.1.2.25
   Dihydroneopterin <-> 6-hydroxymethyl dihydropterin + Glycolaldehyde  (cytosol)
   Genes: WP_033961963.1

54. 6-hydroxymethyl-dihydropterin pyrophosphokinase, EC 2.7.6.3
   6-hydroxymethyl dihydropterin + ATP -> 6-hydroxymethyl-dihydropterin pyrophosphate + AMP + H+  (cytosol)

55. GTP cyclohydrolase II (25drapp), EC 3.5.4.25
   GTP + 3 H2O -> 2,5-Diamino-6-(ribosylamino)-4-(3H)-pyrimidinone 5'-phosphate + Formate + 2 H+ + Diphosphate  (cytosol)
   Genes: WP_033960629.1

56. Diaminohydroxyphosphoribosylaminopryrimidine deaminase (25drapp), EC 3.5.4.26
   2,5-Diamino-6-(ribosylamino)-4-(3H)-pyrimidinone 5'-phosphate + H+ + H2O -> 5-Amino-6-(5'-phosphoribosylamino)uracil + Ammonium  (cytosol)

57. 5-amino-6-(5-phosphoribosylamino)uracil reductase, EC 1.1.1.193
   5-Amino-6-(5'-phosphoribosylamino)uracil + H+ + NADPH -> 5-Amino-6-(5'-phosphoribitylamino)uracil + NADP+  (cytosol)
   Genes: WP_033961804.1 or (WP_033956418.1 and WP_033959457.1)

58. Pyrimidine phosphatase, EC 3.1.3.-
   5-Amino-6-(5'-phosphoribitylamino)uracil + H2O -> 4-(1-D-Ribitylamino)-5-aminouracil + Phosphate  (cytosol)
   Genes: WP_033956418.1 and WP_033959457.1

59. GTP diphosphokinase, EC 2.7.6.5
   ATP + GTP -> AMP + Guanosine 3'-diphosphate 5'-triphosphate + H+  (cytosol)
   Genes: WP_033961388.1

60. Guanosine 3'-diphosphate 5'-triphosphate 3'-diphosphatase, EC 3.1.7.2
   Guanosine 3'-diphosphate 5'-triphosphate + H2O -> GTP + Diphosphate  (cytosol)
   Genes: WP_033960531.1 or WP_033961388.1

61. Isochorismate synthase, EC 5.4.4.2
   Chorismate <-> Isochorismate  (cytosol)
   Genes: WP_033958019.1

62. Isopentenyl-diphosphate D-isomerase, EC 5.3.3.2
   Isopentenyl diphosphate <-> Dimethylallyl diphosphate  (cytosol)
   Genes: WP_033957120.1 or WP_081988363.1

63. Dimethylallyltranstransferase, EC 2.5.1.1
   Dimethylallyl diphosphate + Isopentenyl diphosphate -> Geranyl diphosphate + Diphosphate  (cytosol)
   Genes: WP_033957347.1 or WP_033961108.1

64. Geranyltranstransferase, EC 2.5.1.10
   Geranyl diphosphate + Isopentenyl diphosphate -> Farnesyl diphosphate + Diphosphate  (cytosol)
   Genes: WP_033957347.1 or WP_033961108.1

65. Octaprenyl pyrophosphate synthase, EC 2.5.1.90
   Farnesyl diphosphate + 5 Isopentenyl diphosphate -> All-trans-Octaprenyl diphosphate + 5 Diphosphate  (cytosol)
   Genes: WP_033961108.1

66. Undecaprenyl diphosphate synthase, EC 2.5.1, 2.5.1.31, 2.5.1.
   Farnesyl diphosphate + 8 Isopentenyl diphosphate -> 8 Diphosphate + Undecaprenyl diphosphate  (cytosol)
   Genes: WP_033957794.1

67. Lipoyl(octanoyl) transferase
   H+ + Octanoyl-ACP (n-C8:0ACP) -> Acyl carrier protein + Octanoate (protein bound)  (cytosol)
   Genes: WP_033960211.1

68. Lipoate synthase
   [4Fe-4S] iron-sulfur cluster + 2 S-Adenosyl-L-methionine + H+ + NAD+ + Octanoate (protein bound) -> [2Fe-2S] iron-sulfur cluster + 2 5'-Deoxyadenosine + 2 Fe2+ + Lipoate (protein bound) + 2 L-Methionine + NADH  (cytosol)
   Genes: WP_033960972.1

69. Biotin synthase
   [2Fe-2S] iron-sulfur cluster + S-Adenosyl-L-methionine + Dethiobiotin -> [2Fe-1S] desulfurated iron-sulfur cluster + Biotin + 5'-Deoxyadenosine + H+ + L-Methionine  (cytosol)
   Genes: WP_033959783.1

70. ISC [2Fe-2S] regeneration
   [2Fe-1S] desulfurated iron-sulfur cluster + IscS with bound sulfur + IscU scaffold protein -> 4 H+ + IscS sulfur acceptor protein + IscU with bound [2Fe-2S] cluster  (cytosol)

71. ISC Cysteine desulfuration
   L-Cysteine + IscS sulfur acceptor protein -> L-Alanine + IscS with bound sulfur  (cytosol)
   Genes: WP_033960560.1

72. ISC [2Fe-2S] Transfer
   4 H+ + IscU with bound [2Fe-2S] cluster -> [2Fe-2S] iron-sulfur cluster + IscU scaffold protein  (cytosol)

73. SUF [2Fe-2S] regeneration
   [2Fe-1S] desulfurated iron-sulfur cluster + ATP + H2O + SufBCD scaffold complex + SufSE with bound sulfur -> ADP + 5 H+ + Phosphate + SufBCD with bound [2Fe-2S] cluster + SufSE sulfur acceptor complex  (cytosol)
   Genes: WP_033959371.1 and WP_033959372.1 and WP_033959373.1 and WP_033959374.1 and WP_033959376.1

74. SUF [2Fe-2S] Synthesis II
   ATP + FADH2 + 2 Fe2+ + H2O + SufBCD with bound [2Fe-2S] cluster + 2 SufSE with bound sulfur -> ADP + FAD + 7 H+ + Phosphate + SufBCD with two bound [2Fe-2S] clusters + 2 SufSE sulfur acceptor complex  (cytosol)

75. SUF [4Fe-4S] Reduction
   FADH2 + 2 H+ + SufBCD with two bound [2Fe-2S] clusters -> FAD + SufBCD with bound [4Fe-4S] cluster  (cytosol)
   Genes: WP_033959373.1 and WP_033959374.1 and WP_033959376.1

76. SUF [4Fe-4S] Transfer
   4 H+ + SufBCD with bound [4Fe-4S] cluster -> [4Fe-4S] iron-sulfur cluster + SufBCD scaffold complex  (cytosol)

77. Iron-sulfur cluster damage (peroxide, spontaneous)
   2 [4Fe-4S] iron-sulfur cluster + 2 H+ + Hydrogen peroxide -> 2 [3Fe-4S] damaged iron-sulfur cluster + 2 Fe3+ + 2 H2O  (cytosol)
   Genes: none (spontaneous)

78. Iron-sulfur cluster repair
   [3Fe-4S] damaged iron-sulfur cluster + Fe2+ -> [4Fe-4S] iron-sulfur cluster  (cytosol)
   Genes: WP_033961520.1

79. SUF Cysteine desulfuration
   L-Cysteine + SufSE sulfur acceptor complex -> L-Alanine + SufSE with bound sulfur  (cytosol)
   Genes: WP_033959371.1 and WP_033959372.1

80. Ferrochelatase, EC 4.99.1.1
   Fe2+ + Protoporphyrin -> 2 H+ + Protoheme  (cytosol)
   Genes: WP_033959682.1

81. 3-methyl-2-oxobutanoate hydroxymethyltransferase, EC 2.1.2.11
   3-Methyl-2-oxobutanoate + H2O + 5,10-Methylenetetrahydrofolate -> 2-Dehydropantoate + 5,6,7,8-Tetrahydrofolate  (cytosol)
   Genes: WP_033962066.1

82. 2-dehydropantoate 2-reductase, EC 1.1.1.169
   2-Dehydropantoate + H+ + NADPH -> NADP+ + (R)-Pantoate  (cytosol)

83. NAD diphosphatase, EC 3.6.1.9
   H2O + NAD+ -> AMP + 2 H+ + NMN  (cytosol)
   Genes: WP_033961809.1

84. Nicotinamide-nucleotide adenylyltransferase, EC 2.7.7.18
   ATP + H+ + NMN -> NAD+ + Diphosphate  (cytosol)
   Genes: WP_033959765.1 or WP_033959859.1

85. NAD kinase, EC 2.7.1.23
   ATP + NAD+ -> ADP + H+ + NADP+  (cytosol)
   Genes: WP_033957797.1

86. NAD synthase (nh3), EC 6.3.1.5
   ATP + Deamino-NAD+ + Ammonium -> AMP + H+ + NAD+ + Diphosphate  (cytosol)
   Genes: WP_033961091.1

87. Nicotinamidase, EC 3.5.1.19
   H2O + Nicotinamide -> Nicotinate + Ammonium  (cytosol)

88. Pyridoxal kinase, EC 2.7.1.35
   ATP + Pyridoxal -> ADP + H+ + Pyridoxal 5'-phosphate  (cytosol)

89. Ribosylnicotinamide kinase, EC 2.7.1.22
   ATP + N Ribosylnicotinamide C11H15N2O5 -> ADP + H+ + NMN  (cytosol)
   Genes: WP_033959859.1

90. Thiamine kinase, EC 2.7.1.89
   ATP + Thiamin -> ADP + H+ + Thiamin monophosphate  (cytosol)

91. Thiamine-phosphate kinase, EC 2.7.4.16
   ATP + Thiamin monophosphate -> ADP + Thiamine diphosphate  (cytosol)
   Genes: WP_033959379.1

92. Coproporphyrinogen oxidase (O2 required), EC 1.3.3.3
   Coproporphyrinogen III + 2 H+ + O2 -> 2 CO2 + 2 H2O + Protoporphyrinogen IX  (cytosol)
   Genes: WP_033959675.1 or WP_033959962.1

93. Protoporphyrinogen oxidase (aerobic), EC 1.3.3.4
   1.5 O2 + Protoporphyrinogen IX -> 3 H2O + Protoporphyrin  (cytosol)
   Genes: WP_033959685.1 or WP_033960455.1 or WP_033961807.1

94. Oxygen Independent coproporphyrinogen-III oxidase, EC 1.3.99.22
   2 S-Adenosyl-L-methionine + Coproporphyrinogen III -> 2 CO2 + 2 5'-Deoxyadenosine + 2 L-Methionine + Protoporphyrinogen IX  (cytosol)
   Genes: WP_033961468.1

95. Glutamate-1-semialdehyde aminotransferase, EC 5.4.3.8
   L-Glutamate 1-semialdehyde <-> 5-Amino-4-oxopentanoate  (cytosol)
   Genes: WP_033961026.1

96. Porphobilinogen synthase, EC 4.2.1.24
   2 5-Amino-4-oxopentanoate -> H+ + 2 H2O + Porphobilinogen  (cytosol)
   Genes: WP_033959674.1

97. Hydroxymethylbilane synthase, EC 4.3.1.8
   H2O + 4 Porphobilinogen -> Hydroxymethylbilane + 4 Ammonium  (cytosol)
   Genes: WP_033959680.1

98. Uroporphyrinogen-III synthase, EC 4.2.1.75
   Hydroxymethylbilane -> H2O + Uroporphyrinogen III  (cytosol)

99. Uroporphyrinogen decarboxylase (uroporphyrinogen III), EC 4.1.1.37
   4 H+ + Uroporphyrinogen III -> 4 CO2 + Coproporphyrinogen III  (cytosol)
   Genes: WP_033959679.1

100. Glutamyl-tRNA reductase, EC 1.2.1.70
   L-Glutamyl-tRNA(Glu) + H+ + NADPH -> L-Glutamate 1-semialdehyde + NADP+ + TRNA (Glu)  (cytosol)
   Genes: WP_033959681.1

101. Glutamyl-tRNA synthetase, EC 6.1.1.24
   ATP + L-Glutamate + TRNA (Glu) -> AMP + L-Glutamyl-tRNA(Glu) + Diphosphate  (cytosol)
   Genes: WP_033959509.1